LPS core biosynthesis in Thioclava pacifica DSM 10166

Class: Bacterial outer membrane biogenesis. Proteins placed by automatic annotation (unreviewed entries).

Member: lipid IVA 3-deoxy-D-manno-octulosonic acid transferase (EC 2.4.99.12). Genes: TP2_06745 (A0A074J5A6), TP2_06270 (A0A074JYW8)
  lipid IVA (E. coli) + CMP-3-deoxy-beta-D-manno-octulosonate = alpha-Kdo-(2->6)-lipid IVA (E. coli) + CMP + H(+) [RHEA:28066]
